Nucleocytoplasmic transport - Encephalitozoon intestinalis
KEGG pathway ein03013
Organism: Encephalitozoon intestinalis (Eukaryotes > Fungi > Fungi incertae sedis > Microsporidia)
Projected from a reference pathway through KEGG orthologs, so not all of it need apply to this organism.
Only part of this genome's gene assignments is listed here.
Class: Genetic Information Processing > Translation

## Genes
* Eint_041080: translation elongation factor EF-1 alpha [K03231]
* Eint_041570: GTP-binding nuclear protein [K07936]
* Eint_010840: ubiquitin conjugating enzyme E2 [K10577]
* Eint_110110: exportin 1 [K14290]
* Eint_101190: karyopherin beta [K14293]
* Eint_020390: nucleoporin autopeptidase [K14297]
* Eint_111720: hypothetical protein [K14306]
* Eint_050640: RAN specific GTPase-activating protein [K14319]
* Eint_021490: ATP-dependent RNA helicase [K18655; EC 5.6.2.7]
